One subsystem of Gut microbiome atlas model msp_1488, a genome-scale metabolic model of unclassified Bacteroidales (metagenomic species pangenome msp_1488): 3 reactions.
The model file names no subsystems; reactions are grouped by the subsystem or pathway that their identifiers have in BiGG, VMH, KEGG or MetaCyc, so a group may be only a fragment of its pathway.

reaction | equation | compartment | EC | gene rule | PMID
ATP:D-fructose-6-phosphate 1-phosphotransferase | ATP + D-fructose-6-phosphate => ADP + D-fructose-1,6-bisphosphate | cytosol | 2.7.1.11 | - | -
D-Fructose-1,6-bisphosphate 1-phosphohydrolase | H2O + D-fructose-1,6-bisphosphate => Phosphate + H+ + D-fructose-6-phosphate | cytosol | 3.1.3.11 | - | -
D-Fructose-1,6-bisphosphate D-glyceraldehyde-3-phosphate-lyase | D-fructose-1,6-bisphosphate <=> Glycerone-phosphate + Glyceraldehyde3-phosphate | cytosol | 4.1.2.13 | - | -

Subsystem: Methane metabolism